Pathway: Dioxin degradation - Bradyrhizobium arachidis
KEGG pathway barh00621
Organism: Bradyrhizobium arachidis (Prokaryotes > Bacteria > Alphaproteobacteria > Bradyrhizobium)
Derived from the reference map by orthology, which does not show that the pathway is active here.
Class: Metabolism > Xenobiotics biodegradation and metabolism

[Reactions]
- 2-Hydroxy-2,4-pentadienoate => 4-Hydroxy-2-oxopentanoate. 2-Hydroxy-2,4-pentadienoate + H2O <=> 4-Hydroxy-2-oxopentanoate (R02601, EC 4.2.1.80). Catalysed by 2-keto-4-pentenoate hydratase: WN72_01130, WN72_14720, WN72_22860, WN72_32355.
- 2-Hydroxymuconate <=> gamma-Oxalocrotonate (R03966, EC 5.3.2.6). Catalysed by 4-oxalocrotonate tautomerase: WN72_21705, WN72_27740, WN72_29360, WN72_33000, WN72_42430.
